Oxidative Phosphorylation in Saccharomonospora saliphila YIM 90502
Subsystem of EMBL GEMs Saccharomonospora saliphila YIM 90502, a genome-scale metabolic model of Saccharomonospora saliphila YIM 90502. It holds 18 reactions and 29 genes.
The model file names no subsystems; reactions are grouped by the subsystem or pathway that their identifiers have in BiGG, VMH, KEGG or MetaCyc, so a group may be only a fragment of its pathway.

- Ubiquinone-8 [cytosol] + D-Glucose [periplasm] + H2O [periplasm] -> Ubiquinol-8 [cytosol] + D-Gluconate [periplasm] + H+ [periplasm]. Glucose dehydrogenase (ubiquinone-8 as acceptor) (periplasm), encoded by WP_019814287.1 or WP_028661477.1.
- 2 H+ [cytosol] + H2 [cytosol] + Ubiquinone-8 [cytosol] -> Ubiquinol-8 [cytosol] + 2 H+ [periplasm]. Hydrogenase (ubiquinone-8: 2 protons) (periplasm), encoded by WP_019819110.1 and WP_028662004.1.
- 2-Demethylmenaquinone 8 [cytosol] + 2 H+ [cytosol] + H2 [cytosol] -> 2-Demethylmenaquinol 8 [cytosol] + 2 H+ [periplasm]. Hydrogenase (Demethylmenaquinone-8: 2 protons) (periplasm) (EC 1.18.99.1), encoded by WP_019819110.1 and WP_028662004.1.
- L-Lactate + Ubiquinone-8 -> Pyruvate + Ubiquinol-8 in the cytosol. L-Lactate dehydrogenase (ubiquinone) (EC 1.1.2.3), encoded by WP_019816376.1 or (WP_019818984.1 and WP_019818985.1 and WP_028661975.1).
- H2O + Pyruvate + Ubiquinone-8 -> Acetate + CO2 + Ubiquinol-8 in the cytosol. Pyruvate oxidase, encoded by WP_028661952.1.
- H+ + NADH + Ubiquinone-8 -> NAD+ + Ubiquinol-8 in the cytosol. NADH dehydrogenase (ubiquinone-8 ), encoded by WP_019814277.1 or WP_019815323.1.
- H+ + NADPH + Ubiquinone-8 -> NADP+ + Ubiquinol-8 in the cytosol. NADPH Quinone Reductase (Ubiquinone-8), encoded by WP_019814789.1 or WP_028661822.1.
- 2-Demethylmenaquinone 8 + H+ + NADPH -> 2-Demethylmenaquinol 8 + NADP+ in the cytosol. NADPH Quinone Reductase (2-Demethylmenaquinone-8), encoded by WP_028661822.1.
- H+ + NADPH + Ubiquinone -> NADP+ + Ubiquinol in the cytosol. QRr, encoded by WP_019818624.1.
- H+ + NADPH + Oxidized thioredoxin -> NADP+ + Reduced thioredoxin in the cytosol. Thioredoxin reductase (NADPH) (EC 1.8.1.9), encoded by WP_019813669.1 or WP_019814219.1 or WP_019819375.1 or WP_028661796.1 or WP_083940229.1.
- 2 H+ [cytosol] + 2 Ferricytochrome c [cytosol] + Ubiquinol [cytosol] -> 2 H+ [extracellular space] + 2 Ferrocytochrome c C42H53FeN8O6S2 [cytosol] + Ubiquinone [cytosol]. CYO1a, encoded by WP_019815138.1 and WP_019815140.1 and WP_019815141.1.
- 0.5 O2 + 2 Ferrocytochrome c C42H53FeN8O6S2 -> H2O + 2 Ferricytochrome c in the cytosol. CYO1b, encoded by WP_019815147.1 and WP_028661422.1 and WP_028661488.1 and WP_028661695.1.
- 2 H+ [cytosol] + Ubiquinol-8 [cytosol] + 2 Ferricytochrome c [cytosol] -> Ubiquinone-8 [cytosol] + 2 H+ [periplasm] + 2 Ferrocytochrome c C42H53FeN8O6S2 [cytosol]. CYO1 KT, no gene assigned.
- 2 H+ [cytosol] + H2 [cytosol] + Menaquinone 8 [cytosol] -> Menaquinol 8 [cytosol] + 2 H+ [periplasm]. Hydrogenase (menaquinone8: 2 protons) (periplasm), encoded by WP_019819110.1 and WP_028662004.1.
- 2 H+ [cytosol] + Menaquinol 8 [cytosol] + Nitrate [cytosol] -> H2O [cytosol] + Menaquinone 8 [cytosol] + Nitrite [cytosol] + 2 H+ [periplasm]. Nitrate reductase (Menaquinol-8) (periplasm), no gene assigned.
- L-Lactate + Menaquinone 8 -> Menaquinol 8 + Pyruvate in the cytosol. L-Lactate dehydrogenase (menaquinone) (EC 1.1.2.3), encoded by WP_019816376.1 or (WP_019818984.1 and WP_019818985.1 and WP_028661975.1).
- H+ + Menaquinone 8 + NADPH -> Menaquinol 8 + NADP+ in the cytosol. NADPH Quinone Reductase (Menaquinone-8), encoded by WP_028661822.1.
- 5 H+ + 3 NADH + Nitrite -> 2 H2O + 3 NAD+ + Ammonium in the cytosol. Nitrite Reductase (NADH) (EC 1.7.1.4), encoded by WP_019816417.1 and WP_019816575.1 and WP_019816576.1.

Genes: WP_019815138.1, WP_019815140.1, WP_019815141.1, WP_019815147.1, WP_028661422.1, WP_028661488.1, WP_028661695.1, WP_019814287.1, WP_028661477.1, WP_019819110.1, WP_028662004.1, WP_019816376.1, WP_019818984.1, WP_019818985.1, WP_028661975.1, WP_019814277.1, WP_019815323.1, WP_019814789.1, WP_028661822.1, WP_019816417.1, WP_019816575.1, WP_019816576.1, WP_028661952.1, WP_019818624.1, WP_019813669.1, WP_019814219.1, WP_019819375.1, WP_028661796.1, WP_083940229.1